Purine salvage in Desulfococcus multivorans DSM 2059

Genome GCF_002009335.2 (Thermodesulfobacteriota); 3 of 5 orthologous groups present.

- XapA, Purine nucleoside phosphorylase (COG0005; EC 2.4.2.1): B2D07_RS14165 (WP_236885996.1, 289 aa)
  (1) a purine D-ribonucleoside + phosphate = a purine nucleobase + alpha-D-ribose 1-phosphate. (2) a purine 2'-deoxy-D-ribonucleoside + phosphate = a purine nucleobase + 2-deoxy-alpha-D-ribose 1-phosphate
- Apt, Adenine/guanine phosphoribosyltransferases (COG0503; EC 2.4.2.7): B2D07_RS15495 (WP_020877711.1, 164 aa)
  AMP + diphosphate = 5-phospho-alpha-D-ribose 1-diphosphate + adenine
- HptA, Hypoxanthine-guanine phosphoribosyltransferase (COG0634; EC 2.4.2.8): B2D07_RS18830 (WP_020877336.1, 172 aa)
  IMP + diphosphate = hypoxanthine + 5-phospho-alpha-D-ribose 1-diphosphate
Not found in this genome: DeoD (COG0813), Hpt1 (COG2236)
